MapMan bin: Protein biosynthesis > ribosome biogenesis > rRNA biosynthesis > post-transcriptional rRNA modification > methylation > C/D small nucleolar ribonucleoprotein (snoRNP) rRNA methylation complex > snoRNP scaffold component Nop58
Species: Hordeum vulgare
Database: MapMan bin assignment (PLAZA 5.0)
Identifier: 17.1.1.2.1.5.3
Parent bin: Protein biosynthesis > ribosome biogenesis > rRNA biosynthesis > post-transcriptional rRNA modification > methylation > C/D small nucleolar ribonucleoprotein (snoRNP) rRNA methylation complex

Genes assigned to this bin (2):
- Horvu_MOREX_2H01G137300
- Horvu_MOREX_4H01G242500
